EMBL GEMs Halorhodospira halophila SL1: Oxidative Phosphorylation
Organism: Halorhodospira halophila SL1
11 reactions and 17 genes.
The model file names no subsystems; reactions are grouped by the subsystem or pathway that their identifiers have in BiGG, VMH, KEGG or MetaCyc, so a group may be only a fragment of its pathway.

- ADP [cytosol] + Phosphate [cytosol] + 4 H+ [periplasm] => ATP [cytosol] + 3 H+ [cytosol] + H2O [cytosol]. ATP synthase (four protons for one ATP) (periplasm) (EC 3.6.3.14), no gene assigned.
- 2 H+ [cytosol] + 0.5 O2 [cytosol] + Ubiquinol-8 [cytosol] => H2O [cytosol] + Ubiquinone-8 [cytosol] + 2 H+ [periplasm]. Cytochrome oxidase bd (ubiquinol-8: 2 protons) (periplasm), encoded by WP_011815204.1 and WP_011815205.1.
- Fumarate + Ubiquinol-8 => Ubiquinone-8 + Succinate in the cytosol. Fumarate reductase, encoded by WP_011814237.1 and WP_011814238.1 and WP_011814239.1 and WP_081432197.1.
- Ubiquinone-8 [cytosol] + D-Glucose [periplasm] + H2O [periplasm] => Ubiquinol-8 [cytosol] + D-Gluconate [periplasm] + H+ [periplasm]. Glucose dehydrogenase (ubiquinone-8 as acceptor) (periplasm), encoded by WP_011812954.1.
- H+ + Menaquinone 8 + NADH => Menaquinol 8 + NAD+ in the cytosol. NADH dehydrogenase (menaquinone-8 & 0 protons), encoded by WP_011813417.1.
- H+ + NADH + Ubiquinone-8 => NAD+ + Ubiquinol-8 in the cytosol. NADH dehydrogenase (ubiquinone-8 ), encoded by WP_011814451.1.
- H+ + NADPH + Ubiquinone-8 => NADP+ + Ubiquinol-8 in the cytosol. NADPH Quinone Reductase (Ubiquinone-8), encoded by WP_011814980.1.
- H+ + Menaquinone 8 + NADPH => Menaquinol 8 + NADP+ in the cytosol. NADPH Quinone Reductase (Menaquinone-8), encoded by WP_011813417.1.
- NAD+ + NADPH => NADH + NADP+ in the cytosol. NAD transhydrogenase (EC 1.6.1.3), encoded by WP_011815060.1 and WP_011815062.1 and WP_041595696.1.
- H+ + NADPH + Ubiquinone => NADP+ + Ubiquinol in the cytosol. QRr, encoded by WP_011813872.1.
- H+ + NADPH + Oxidized thioredoxin => NADP+ + Reduced thioredoxin in the cytosol. Thioredoxin reductase (NADPH) (EC 1.8.1.9), encoded by WP_011813742.1 or WP_011815074.1 or (WP_011813742.1 and WP_011815074.1) or (WP_011814842.1 and WP_011815074.1).